CTP biosynthesis via de novo pathway in Psychrobacillus insolitus

Class: Pyrimidine metabolism. Proteins placed by automatic annotation (unreviewed entries).

Sub-pathway: UDP from UMP (UMPK route)
Step 1 of 1: UMP kinase (EC 2.7.4.22). Genes: pyrH (C7437_101959, A0A2W7ML03)
  UMP + ATP = UDP + ADP [RHEA:24400]

Sub-pathway: CTP from UDP
Step 2 of 2: CTP synthase (glutamine hydrolyzing) (EC 6.3.4.2). Genes: pyrG (C7437_102327, A0A2W7N7E9)
  UTP + L-glutamine + ATP + H2O = CTP + L-glutamate + ADP + phosphate + 2 H(+) [RHEA:26426]
  UTP + NH4(+) + ATP = CTP + ADP + phosphate + 2 H(+) [RHEA:16597]
  L-glutamine + H2O = L-glutamate + NH4(+) [RHEA:15889]
